One subsystem of EMBL GEMs bacterium JKG1, a genome-scale metabolic model of bacterium JKG1: 7 reactions and 10 genes.
The model file names no subsystems; reactions are grouped by the subsystem or pathway that their identifiers have in BiGG, VMH, KEGG or MetaCyc, so a group may be only a fragment of its pathway.

- L-Alanine <=> D-Alanine in the cytosol. Alanine racemase (EC 5.1.1.1), encoded by WP_026369492.1.
- 2-Oxoglutarate + L-Alanine <=> L-Glutamate + Pyruvate in the cytosol. L-alanine transaminase (EC 2.6.1.2), encoded by WP_026370413.1.
- 2-Oxoglutarate + L-Aspartate <=> L-Glutamate + Oxaloacetate in the cytosol. Aspartate transaminase (EC 2.6.1.1), encoded by WP_026369213.1 or WP_026370012.1 or WP_029214681.1.
- 4-Phospho-L-aspartate + H+ + NADPH => L-Aspartate 4-semialdehyde + NADP+ + Phosphate in the cytosol. Aspartate semialdehyde dehydrogenase  irreversible (EC 1.2.1.11), encoded by WP_029214675.1.
- L-Asparagine + H2O => L-Aspartate + Ammonium in the cytosol. L-asparaginase (EC 3.5.1.38), encoded by WP_026370770.1 or WP_029214707.1.
- L-Aspartate + H2O + O2 => Hydrogen peroxide + Ammonium + Oxaloacetate in the cytosol. L-aspartate oxidase (EC 1.4.3.2), encoded by WP_025745732.1.
- L-Aspartate => Fumarate + Ammonium in the cytosol. L-aspartase (EC 4.3.1.1), encoded by WP_029214717.1.

Genes: WP_026369492.1, WP_026370413.1, WP_029214675.1, WP_026370770.1, WP_029214707.1, WP_025745732.1, WP_029214717.1, WP_026369213.1, WP_026370012.1, WP_029214681.1

Subsystem: Alanine and Aspartate Metabolism